Amino acid metabolism > degradation > branched-chain amino acid > branched-chain alpha-keto acid dehydrogenase complex
Quercus lobata, MapMan bin assignment (PLAZA 5.0)

Identifier: 4.2.7.2
Parent bin: Amino acid metabolism > degradation > branched-chain amino acid
Child terms with annotated genes: Amino acid metabolism > degradation > branched-chain amino acid > branched-chain alpha-keto acid dehydrogenase complex > E1 2-oxoisovalerate dehydrogenase subcomplex (4); Amino acid metabolism > degradation > branched-chain amino acid > branched-chain alpha-keto acid dehydrogenase complex > lipoamide acyltransferase component E2 (1); Amino acid metabolism > degradation > branched-chain amino acid > branched-chain alpha-keto acid dehydrogenase complex > dihydrolipoamide dehydrogenase component E3 (1)

Amino acid metabolism > degradation > branched-chain amino acid > branched-chain alpha-keto acid dehydrogenase complex > E1 2-oxoisovalerate dehydrogenase subcomplex (4):
LOC115960822, LOC115963511, LOC115978199, LOC115993700

Amino acid metabolism > degradation > branched-chain amino acid > branched-chain alpha-keto acid dehydrogenase complex > lipoamide acyltransferase component E2 (1):
BCE2

Amino acid metabolism > degradation > branched-chain amino acid > branched-chain alpha-keto acid dehydrogenase complex > dihydrolipoamide dehydrogenase component E3 (1):
- MTLPD1 (mitochondrial lipoamide dehydrogenase 1)
